Pathway: plasmalogen metabolic pathway
Species: Chinchilla lanigera
Database: Rat Genome Database Pathway Ontology annotations
Description: Those metabolic reactions involved in the synthesis, utilization and/or degradation of plasmalogen, a type of ether phospholipid found in many tissues, particularly in the cardiovascular, immune and nervous system.
Identifier: PW:0001876
Parent terms: is a glycerophospholipid metabolic pathway
Child terms with annotated genes: plasmalogen biosynthetic pathway (5)
Evidence codes: ISO sequence orthology

Genes annotated directly: ISO from SMPDB (5):
Agpat1 Agps Cept1 Gnpat Plpp1
